Organism: Paracoccus alkenifer. Proteins placed by automatic annotation (unreviewed entries).

Sub-pathway: CDP-diacylglycerol from sn-glycerol 3-phosphate
Step 3 of 3: phosphatidate cytidylyltransferase (EC 2.7.7.41). Genes: SAMN04488075_1069 (A0A1H6L413)
  a 1,2-diacyl-sn-glycero-3-phosphate + CTP + H(+) = a CDP-1,2-diacyl-sn-glycerol + diphosphate [RHEA:16229]

Pathway: CDP-diacylglycerol biosynthesis (phospholipid metabolism) in Paracoccus alkenifer.
